# Tryptophan metabolism - Gordonia phthalatica
KEGG pathway goq00380
Organism: Gordonia phthalatica (Prokaryotes > Bacteria > Actinomycetota > Gordonia)
Genes are placed on KEGG's reference pathway by orthology. The organism may not use every step.
Only part of this genome's gene assignments is listed here.
Class: Metabolism > Amino acid metabolism

Reactions
* 3-Hydroxyanthranilate => Cinnavalininate. 2 3-Hydroxyanthranilate + 4 Oxygen <=> Cinnavalininate + 2 Superoxide + 2 Hydrogen peroxide + 2 H+ (R02670, EC 1.11.1.21, 1.11.1.6). Catalysed by catalase: ACH46_00835; catalase-peroxidase: ACH46_10605.
* Indole-3-acetaldehyde => Indole-3-acetate. Indole-3-acetaldehyde + NAD+ + H2O <=> Indole-3-acetate + NADH + H+ (R02678, EC 1.2.1.3). Catalysed by aldehyde dehydrogenase (NAD+): ACH46_00305, ACH46_00390, ACH46_16335, ACH46_17310.
* (Indol-3-yl)acetamide => Indole-3-acetate. (Indol-3-yl)acetamide + H2O <=> Indole-3-acetate + Ammonia (R03096, EC 3.5.1.4). Catalysed by amidase: ACH46_02440, ACH46_08815.
* 2-Oxoadipate => Glutaryl-CoA. 2-Oxoadipate + CoA + NAD+ <=> Glutaryl-CoA + CO2 + NADH + H+ (R01933, EC 1.2.1.-). Catalysed by dihydrolipoyl dehydrogenase: ACH46_02575.
* Glutaryl-CoA => Crotonoyl-CoA. Glutaryl-CoA + Electron-transferring flavoprotein <=> Crotonoyl-CoA + Reduced electron-transferring flavoprotein + CO2 (R02488, EC 1.3.8.6). Catalysed by glutaryl-CoA dehydrogenase: ACH46_01390.
* Crotonoyl-CoA => (S)-3-Hydroxybutanoyl-CoA. (S)-3-Hydroxybutanoyl-CoA <=> Crotonoyl-CoA + H2O (R03026, EC 4.2.1.17). Catalysed by enoyl-CoA hydratase: ACH46_05605, ACH46_16710; 3-hydroxyacyl-CoA dehydrogenase / enoyl-CoA hydratase / 3-hydroxybutyryl-CoA epimerase: ACH46_19615.
* (S)-3-Hydroxybutanoyl-CoA => Acetoacetyl-CoA. (S)-3-Hydroxybutanoyl-CoA + NAD+ <=> Acetoacetyl-CoA + NADH + H+ (R01975, EC 1.1.1.35). Catalysed by 3-hydroxyacyl-CoA dehydrogenase / enoyl-CoA hydratase / 3-hydroxybutyryl-CoA epimerase: ACH46_19615.
* Acetoacetyl-CoA => Acetyl-CoA. 2 Acetyl-CoA <=> CoA + Acetoacetyl-CoA (R00238, EC 2.3.1.16, 2.3.1.9). Catalysed by acetyl-CoA C-acetyltransferase: ACH46_01565, ACH46_05230, ACH46_05770, ACH46_07345, ACH46_07755, ACH46_13110, ACH46_17465, ACH46_17495, ACH46_17635, ACH46_18870, ACH46_18875, ACH46_19125, ACH46_19620.
* 5-Hydroxyindoleacetaldehyde => 5-Hydroxyindoleacetate. 5-Hydroxyindoleacetaldehyde + NAD+ + H2O <=> 5-Hydroxyindoleacetate + H+ + NADH (R04903, EC 1.2.1.3). Catalysed by aldehyde dehydrogenase (NAD+): ACH46_00305, ACH46_00390, ACH46_16335, ACH46_17310.
